Pathway: Base excision repair - Corynebacterium frankenforstense
KEGG pathway cfk03410
Organism: Corynebacterium frankenforstense (Prokaryotes > Bacteria > Actinomycetota > Corynebacterium)
The steps and any description are KEGG's general ones. This genome's genes are matched to them by orthology.
Class: Genetic Information Processing > Replication and repair

Genes
* CFRA_06460: uracil-DNA glycosylase [K03648; EC 3.2.2.27]
* CFRA_10255: hypothetical protein [K03575; EC 3.2.2.31]
* CFRA_07630: hypothetical protein [K10563; EC 3.2.2.23, 4.2.99.18]
* CFRA_11375: DNA glycosylase [K10563; EC 3.2.2.23, 4.2.99.18]
* CFRA_03460: endonuclease [K05522; EC 3.2.2.-, 4.2.99.18]
* CFRA_03640: 3-methyladenine DNA glycosylase [K01246; EC 3.2.2.20]
* CFRA_04265: DNA methylase [K03649; EC 3.2.2.28]
* CFRA_02695: exodeoxyribonuclease III [K01142; EC 3.1.11.2]
* CFRA_10470: exodeoxyribonuclease III [K01142; EC 3.1.11.2]
* CFRA_06400: DNA polymerase I [K02335; EC 2.7.7.7]
